Glycosylphosphatidylinositol-anchor biosynthesis in Microbotryum saponariae

Class: Glycolipid biosynthesis. Proteins placed by automatic annotation (unreviewed entries).

Other members. Genes: BZ3500_MVSOF-1268-A1-R1_CHR2-2G04833 (A0A2X0K5M7), BZ3500_MVSOF-1268-A1-R1_CHR2-1G04180 (A0A2X0K7G9), BZ3500_MVSOF-1268-A1-R1_CHR1-3G02455 (A0A2X0KCD5), BZ3500_MVSOF-1268-A1-R1_CHR3-1G06053 (A0A2X0KZ67), BZ3500_MVSOF-1268-A1-R1_CHR2-2G05001 (A0A2X0L7T8), BZ3500_MVSOF-1268-A1-R1_CHR10-1G02729 (A0A2X0LM09), BZ3500_MVSOF-1268-A1-R1_CHR7-1G09245 (A0A2X0LR47), BZ3500_MVSOF-1268-A1-R1_CHR11-1G03153 (A0A2X0LWB7), BZ3500_MVSOF-1268-A1-R1_CHR3-1G05643 (A0A2X0LZB6), BZ3500_MVSOF-1268-A1-R1_CHR4-2G07178 (A0A2X0M498), BZ3500_MVSOF-1268-A1-R1_CHR5-2G07936 (A0A2X0M9C6), BZ3500_MVSOF-1268-A1-R1_CHR10-1G02743 (A0A2X0NF44)
